L-tryptophan biosynthesis in Neisseria gonorrhoeae NCCP11945

Class: Amino-acid biosynthesis. Proteins placed by automatic annotation (unreviewed entries).

Sub-pathway: L-tryptophan from chorismate
Step 1 of 5: anthranilate synthase (EC 4.1.3.27). Genes: trpE (NGK_0933, B4RLC3)
  chorismate + L-glutamine = anthranilate + pyruvate + L-glutamate + H(+) [RHEA:21732]
Step 2 of 5: anthranilate phosphoribosyltransferase (EC 2.4.2.18). Genes: trpD (NGK_0314, B4RJK4)
  N-(5-phospho-beta-D-ribosyl)anthranilate + diphosphate = 5-phospho-alpha-D-ribose 1-diphosphate + anthranilate [RHEA:11768]
Step 5 of 5: tryptophan synthase (EC 4.2.1.20). Genes: trpA (NGK_0383, B4RJS3)
  (1S,2R)-1-C-(indol-3-yl)glycerol 3-phosphate + L-serine = D-glyceraldehyde 3-phosphate + L-tryptophan + H2O [RHEA:10532]
